1-deoxy-D-xylulose 5-phosphate biosynthesis in Agromyces aureus

Class: Metabolic intermediate biosynthesis. Proteins placed by automatic annotation (unreviewed entries).

Sub-pathway: 1-deoxy-D-xylulose 5-phosphate from D-glyceraldehyde 3-phosphate and pyruvate
Step 1 of 1: 1-deoxy-D-xylulose-5-phosphate synthase (EC 2.2.1.7). Genes: dxs (ATC03_09240, A0A191WKX6)
  D-glyceraldehyde 3-phosphate + pyruvate + H(+) = 1-deoxy-D-xylulose 5-phosphate + CO2 [RHEA:12605]
